A KEGG organism pathway
Organism: Candidatus Reidiella endopervernicosa (Prokaryotes > Bacteria > other Gammaproteobacteria > Reidiella)
Genes are placed on KEGG's reference pathway by orthology. The organism may not use every step.

## Genes
rpoB (HUE57_07105): DNA-directed RNA polymerase subunit beta [K03043; EC 2.7.7.6]
rpoC (HUE57_07110): DNA-directed RNA polymerase subunit beta' [K03046; EC 2.7.7.6]
rpoA (HUE57_07265): DNA-directed RNA polymerase subunit alpha [K03040; EC 2.7.7.6]
rpoZ (HUE57_04915): DNA-directed RNA polymerase subunit omega [K03060; EC 2.7.7.6]

The pathway described above: RNA polymerase - Candidatus Reidiella endopervernicosa
KEGG pathway rev03020
Class: Genetic Information Processing > Transcription
